# Vesicle trafficking > post-Golgi trafficking > vesicle tethering

Organism: Triticum dicoccoides
Source: MapMan bin assignment (PLAZA 5.0)

Vesicle trafficking > post-Golgi trafficking > vesicle tethering > RAB-GTPase activities (73):
- LOC119267662 (ras-related protein Rab7)
- LOC119267678 (ras-related protein RABF1-like)
- LOC119268005 (ras-related protein RABC2a-like)
- LOC119268649 (ras-related protein Rab7-like)
- LOC119268998 (ras-related protein RIC2-like)
- LOC119269517 (ras-related protein RABE1c)
- LOC119273504 (ras-related protein Rab-2-A-like)
- LOC119275533 (ras-related protein Rab7)
- LOC119276543 (ras-related protein Rab7-like)
- LOC119276990 (ras-related protein RIC2-like)
- LOC119282439 (ras-related protein Rab-2-A-like)
- LOC119284739 (ras-related protein RABF1-like)
- LOC119287113 (ras-related protein Rab5A-like)
- LOC119287656 (ras-related protein RABC2a-like)
- LOC119288560 (ras-related protein Rab7-like)
- LOC119289554 (ras-related protein RABH1b-like)
- LOC119291733 (ras-related protein RABH1b-like)
- LOC119294592 (ras-related protein Rab5A-like)
- LOC119298817 (ras-related protein Rab5A)
- LOC119301218 (ras-related protein RGP1)
- LOC119301306 (ras-related protein RABA1f)
- LOC119303861 (ras-related protein Rab11C)
- LOC119307072 (ras-related protein Rab5A-like)
- LOC119308844 (ras-related protein RABA1f-like)
- LOC119312565 (ras-related protein Rab11C-like)
- LOC119315810 (ras-related protein RIC1-like)
- LOC119316946 (ras-related protein Rab-2-B-like)
- LOC119329628 (ras-related protein RABA5c-like)
- LOC119330491 (ras-related protein RGP2)
- LOC119331007 (ras-related protein RABA1f-like)
- LOC119331193 (ras-related protein Rab11D-like)
- LOC119331900 (ras-related protein RABF1-like)
- LOC119332083 (ras-related protein RHN1-like)
- LOC119332281 (ras-related protein RABC2a-like)
- LOC119337351 (ras-related protein RABA5c-like)
- LOC119338310 (ras-related protein RABA1f-like)
- LOC119349204 (ras-related protein Rab7-like)
- LOC119353677 (ras-related protein RABA5a-like)
- LOC119355443 (ras-related protein Rab-2-B)
- LOC119358319 (ras-related protein RABD1-like)
- LOC119362851 (ras-related protein RABA5a-like)
- TRIDC1AG001650
- TRIDC1AG019480
- TRIDC1AG020040
- TRIDC1AG042730
- TRIDC1AG049880
- TRIDC1BG002410
- TRIDC1BG048550
- TRIDC1BG056780
- TRIDC2AG035560
- TRIDC2BG036590
- TRIDC2BG047930
- TRIDC2BG050860
- TRIDC3AG006560
- TRIDC3AG006570
- TRIDC3AG030050
- TRIDC3AG037040
- TRIDC3AG042760
- TRIDC3AG059890
- TRIDC3BG034150
- TRIDC3BG048790
- TRIDC3BG057840
- TRIDC3BG079060
- TRIDC4BG046520
- TRIDC4BG052840
- TRIDC5AG046830
- TRIDC5AG068040
- TRIDC5BG042340
- TRIDC5BG050630
- TRIDC5BG073330
- TRIDC6AG032040
- TRIDC7BG046390
- TRIDC7BG055140

Vesicle trafficking > post-Golgi trafficking > vesicle tethering > Golgin-mediated tethering (13):
TRIDC7BG031420 TRIDC4BG007100 LOC119354408 TRIDC2BG077330 LOC119331681 LOC119276830 LOC119349505 LOC119363692 LOC119291604 TRIDC4AG041900 TRIDC5AG015170 LOC119307878 LOC119356806

Vesicle trafficking > post-Golgi trafficking > vesicle tethering > RAB-GTPase activation (36):
LOC119269497, LOC119269993, LOC119278003, LOC119282944, LOC119287027, LOC119294690, LOC119302566, LOC119311145, LOC119316338, LOC119317614, LOC119318445, LOC119324853, LOC119329275, LOC119329383, LOC119330123, LOC119330512, LOC119336861, LOC119336994, LOC119338064, LOC119354285, LOC119358878, LOC119363447, TRIDC1AG027580, TRIDC1BG033370, TRIDC1BG049210,
TRIDC2AG040480, TRIDC2BG043470, TRIDC3BG057380, TRIDC4AG014270, TRIDC4BG035810, TRIDC5AG029590, TRIDC5AG044840, TRIDC5BG050700, TRIDC5BG084240, TRIDC7BG000020, TRIDC7BG046850

Vesicle trafficking > post-Golgi trafficking > vesicle tethering > RAB-GTPase guanyl-nucleotide exchange (2):
- LOC119328884 (uncharacterized LOC119328884)
- LOC119336543 (uncharacterized LOC119336543)

Vesicle trafficking > post-Golgi trafficking > vesicle tethering > RAB-GTPase membrane association (32):
TRIDC1BG047850, TRIDC4BG021600, TRIDC1BG044310, TRIDC5AG025320, TRIDC5AG063610, LOC119311763, TRIDC1AG017770, LOC119288745, LOC119305419, TRIDC5BG068180, TRIDC7BG022580, TRIDC5BG007020, LOC119267965, TRIDC5AG055730, TRIDC1BG021780, LOC119328849, LOC119336123, TRIDC4AG028990, TRIDC5AG027360, TRIDC3AG050130, LOC119275040, LOC119298986, TRIDC5BG028630, LOC119267187, TRIDC1AG039000,
LOC119277455, TRIDC1AG044170, LOC119293740, LOC119275830, TRIDC7AG031910, LOC119344217, TRIDC1AG041990

Vesicle trafficking > post-Golgi trafficking > vesicle tethering > RAB5-RAB7-dependent pathway (26):
LOC119267678, LOC119284739, LOC119285188, LOC119287113, LOC119287461, LOC119290909, LOC119294592, LOC119298817, LOC119298992, LOC119307072, LOC119307321, LOC119312790, LOC119329062, LOC119331900, LOC119332083, TRIDC3AG075830, TRIDC3BG063760, TRIDC3BG087240, TRIDC4BG046520, TRIDC5AG054000, TRIDC5BG057950, TRIDC6AG054260, TRIDC6BG060810, TRIDC6BG063430, TRIDC7BG055140,
TRIDC7BG069290

Vesicle trafficking > post-Golgi trafficking > vesicle tethering > TRAPP-II complex-specific components (9):
LOC119355641 LOC119270588 LOC119300209 TRIDC5AG049150 LOC119364814 TRIDC5BG016090 LOC119284744 LOC119334853 LOC119291431

Vesicle trafficking > post-Golgi trafficking > vesicle tethering > TRAPP-III-complex-specific components (6):
LOC119312112, LOC119317643, LOC119324582, TRIDC5AG061580, TRIDC6AG035870, TRIDC6BG050150

Vesicle trafficking > post-Golgi trafficking > vesicle tethering > GARP/EARP complexes (10):
LOC119269925, LOC119274744, LOC119286727, LOC119301992, LOC119310691, LOC119338453, TRIDC1BG029880, TRIDC2AG008130, TRIDC2BG009660, TRIDC4BG010510

Vesicle trafficking > post-Golgi trafficking > vesicle tethering > HOPS/CORVET tethering complexes (22):
- TRIDC2BG009580
- TRIDC7AG045720
- LOC119303079 (vacuolar sorting protein 18-like)
- LOC119314796 (uncharacterized LOC119314796)
- TRIDC1AG001220
- LOC119320242 (vacuolar protein sorting-associated protein 8 homolog)
- LOC119311757 (vacuolar sorting protein 18-like)
- LOC119357070 (vacuolar protein sorting-associated protein 41 homolog)
- TRIDC7BG037650
- TRIDC3AG037150
- TRIDC3BG040780
- TRIDC2BG084570
- TRIDC7AG065880
- TRIDC7AG061710
- LOC119286876 (vacuolar sorting protein 39-like)
- TRIDC2AG040800
- TRIDC7BG060340
- LOC119323309 (vacuolar protein-sorting-associated protein 33 homolog)
- TRIDC6AG053270
- LOC119294839 (vacuolar sorting protein 39-like)
- TRIDC2BG043770
- TRIDC2BG009710

Identifier: 22.3.4
Parent bin: Vesicle trafficking > post-Golgi trafficking
Child terms with annotated genes: Vesicle trafficking > post-Golgi trafficking > vesicle tethering > RAB-GTPase activities (73); Vesicle trafficking > post-Golgi trafficking > vesicle tethering > Golgin-mediated tethering (13); Vesicle trafficking > post-Golgi trafficking > vesicle tethering > RAB-GTPase activation (36); Vesicle trafficking > post-Golgi trafficking > vesicle tethering > RAB-GTPase guanyl-nucleotide exchange (2); Vesicle trafficking > post-Golgi trafficking > vesicle tethering > RAB-GTPase membrane association (32); Vesicle trafficking > post-Golgi trafficking > vesicle tethering > RAB5-RAB7-dependent pathway (26); Vesicle trafficking > post-Golgi trafficking > vesicle tethering > TRAPP-II complex-specific components (9); Vesicle trafficking > post-Golgi trafficking > vesicle tethering > TRAPP-III-complex-specific components (6); Vesicle trafficking > post-Golgi trafficking > vesicle tethering > GARP/EARP complexes (10); Vesicle trafficking > post-Golgi trafficking > vesicle tethering > HOPS/CORVET tethering complexes (22)
